Organism: Roseiconus nitratireducens. Proteins placed by automatic annotation (unreviewed entries).

Sub-pathway: isopentenyl diphosphate from 1-deoxy-D-xylulose 5-phosphate
Step 1 of 6: 1-deoxy-D-xylulose-5-phosphate reductoisomerase (EC 1.1.1.267). Genes: dxr (FYK55_10570, A0A5M6D7W8)
  2-C-methyl-D-erythritol 4-phosphate + NADP(+) = 1-deoxy-D-xylulose 5-phosphate + NADPH + H(+) [RHEA:13717]
Step 2 of 6: 2-C-methyl-D-erythritol 4-phosphate cytidylyltransferase (EC 2.7.7.60). Genes: ispD (FYK55_13110, A0A5M6DDM1)
  2-C-methyl-D-erythritol 4-phosphate + CTP + H(+) = 4-CDP-2-C-methyl-D-erythritol + diphosphate [RHEA:13429]
Step 3 of 6: 4-(cytidine 5'-diphospho)-2-C-methyl-D-erythritol kinase (EC 2.7.1.148). Genes: ispE (FYK55_14920, A0A5M6D899)
  4-CDP-2-C-methyl-D-erythritol + ATP = 4-CDP-2-C-methyl-D-erythritol 2-phosphate + ADP + H(+) [RHEA:18437]
Step 4 of 6: 2-C-methyl-D-erythritol 2,4-cyclodiphosphate synthase (EC 4.6.1.12). Genes: ispF (FYK55_11750, A0A5M6DBF3)
  4-CDP-2-C-methyl-D-erythritol 2-phosphate = 2-C-methyl-D-erythritol 2,4-cyclic diphosphate + CMP [RHEA:23864]
Step 5 of 6: (E)-4-hydroxy-3-methylbut-2-enyl-diphosphate synthase (flavodoxin) (EC 1.17.7.3). Genes: ispG (FYK55_05540, A0A5M6DDC1)
  (2E)-4-hydroxy-3-methylbut-2-enyl diphosphate + oxidized [flavodoxin] + H2O + 2 H(+) = 2-C-methyl-D-erythritol 2,4-cyclic diphosphate + reduced [flavodoxin] [RHEA:43604]
Step 6 of 6: 4-hydroxy-3-methylbut-2-enyl diphosphate reductase (EC 1.17.7.4). Genes: ispH (FYK55_07590, A0A5M6DH18)
  isopentenyl diphosphate + 2 oxidized [2Fe-2S]-[ferredoxin] + H2O = (2E)-4-hydroxy-3-methylbut-2-enyl diphosphate + 2 reduced [2Fe-2S]-[ferredoxin] + 2 H(+) [RHEA:24488]
  dimethylallyl diphosphate + 2 oxidized [2Fe-2S]-[ferredoxin] + H2O = (2E)-4-hydroxy-3-methylbut-2-enyl diphosphate + 2 reduced [2Fe-2S]-[ferredoxin] + 2 H(+) [RHEA:24825]
Step 6 of 6: 4-hydroxy-3-methylbut-2-enyl diphosphate reductase (EC 1.17.7.4). Genes: ispH (FYK55_09265, A0A5M6DAC8)
  dimethylallyl diphosphate + 2 oxidized [2Fe-2S]-[ferredoxin] + H2O = (2E)-4-hydroxy-3-methylbut-2-enyl diphosphate + 2 reduced [2Fe-2S]-[ferredoxin] + 2 H(+) [RHEA:24825]
  isopentenyl diphosphate + 2 oxidized [2Fe-2S]-[ferredoxin] + H2O = (2E)-4-hydroxy-3-methylbut-2-enyl diphosphate + 2 reduced [2Fe-2S]-[ferredoxin] + 2 H(+) [RHEA:24488]

Pathway: isopentenyl diphosphate biosynthesis via DXP pathway (isoprenoid biosynthesis) in Roseiconus nitratireducens.
